# Streptomycin biosynthesis - Rhodocaloribacter litoris
KEGG pathway rlo00521
Organism: Rhodocaloribacter litoris (Prokaryotes > Bacteria > Rhodothermota > Rhodocaloribacter)
Derived from the reference map by orthology, which does not show that the pathway is active here.
Class: Metabolism > Biosynthesis of other secondary metabolites

Streptomycin is an aminocyclitol-aminoglycoside antibiotic produced by Streptomyces griseus. Streptomycin consists of aminocyclitol (streptidine), 6-deoxyhexose (streptose), and N-methyl-L-glucosamine moieties, which are formed by independent biosynthetic pathways. All of the moieties are derived from D-glucose. The streptidine moiety is synthesized via myo-inositol, which is then oxidized at C-1 and transaminated to give scyllo-inosamine. After phosphorylation, the compound is transamidinated by arginine. The same procedure is repeated at the C-3 position. The streptose moiety is made from D-glucose via a dTDP-glucose pathway. The exact biosynthetic route for the N-methyl-L-glucosamine moiety is unknown, though the biosynthetic gene cluster have been proposed.

## dTDP-L-Rha biosynthesis, Glc-1P => dTDP-L-Rha (module M00793, complete in this genome)
1. D-Glucose 1-phosphate => dTDP-glucose. dTTP + D-Glucose 1-phosphate <=> Diphosphate + dTDP-glucose (R02328, EC 2.7.7.24). Catalysed by glucose-1-phosphate thymidylyltransferase: rfbA (GQ464_004470), GQ464_006445.
2. dTDP-glucose => dTDP-4-oxo-6-deoxy-D-glucose. dTDP-glucose <=> dTDP-4-oxo-6-deoxy-D-glucose + H2O (R06513, EC 4.2.1.46). Catalysed by dTDP-glucose 4,6-dehydratase: rfbB (GQ464_004480).
3. dTDP-4-oxo-6-deoxy-D-glucose <=> dTDP-4-dehydro-beta-L-rhamnose (R06514, EC 5.1.3.13). Catalysed by dTDP-4-dehydrorhamnose 3,5-epimerase: rfbC (GQ464_004465).
4. dTDP-4-dehydro-beta-L-rhamnose => dTDP-L-rhamnose. dTDP-L-rhamnose + NADP+ <=> dTDP-4-dehydro-beta-L-rhamnose + NADPH + H+ (R02777, EC 1.1.1.133). Catalysed by dTDP-4-dehydrorhamnose reductase: rfbD (GQ464_004965).

## Further reactions
* D-Glucose 1-phosphate <=> D-Glucose 6-phosphate (R08639, EC 5.4.2.2). Catalysed by phosphoglucomutase: GQ464_013795.
* D-Glucose 6-phosphate <=> 1D-myo-Inositol 3-phosphate (R07324, EC 5.5.1.4). Catalysed by myo-inositol-1-phosphate synthase: GQ464_016100.
* 1D-myo-Inositol 3-phosphate => myo-Inositol. 1D-myo-Inositol 3-phosphate + H2O <=> myo-Inositol + Orthophosphate (R01187, EC 3.1.3.25). Catalysed by myo-inositol-1(or 4)-monophosphatase: GQ464_013800, GQ464_016220.
* D-Glucose => D-Glucose 6-phosphate. ATP + D-Glucose <=> ADP + D-Glucose 6-phosphate (R00299, EC 2.7.1.2). Catalysed by glucokinase: GQ464_001645, GQ464_005025, GQ464_018600.

## Compounds on the reference map, across all species
D-Glucose; D-Glucose 6-phosphate; D-Glucose 1-phosphate; myo-Inositol; Streptomycin; dTDP-4-dehydro-beta-L-rhamnose; 2,4,6/3,5-Pentahydroxycyclohexanone; dTDP-glucose; Streptidine 6-phosphate; Streptomycin 6-phosphate; 1-Amino-1-deoxy-scyllo-inositol; Dihydrostreptomycin 6-phosphate; 1-Amino-1-deoxy-scyllo-inositol 4-phosphate; 1-Guanidino-1-deoxy-scyllo-inositol 4-phosphate; 1D-1-Guanidino-3-amino-1,3-dideoxy-scyllo-inositol; dTDP-L-rhamnose; dTDP-L-dihydrostreptose; 1D-myo-Inositol 3-phosphate; 1-Guanidino-1-deoxy-scyllo-inositol; 1D-1-Guanidino-1-deoxy-3-dehydro-scyllo-inositol; O-(1->4)-alpha-L-Dihydrostreptosyl-streptidine 6-phosphate; NDP-N-methyl-L-glucosamine; N1-Amidinostreptamine 6-phosphate; dTDP-4-oxo-6-deoxy-D-glucose

## Modules complete in this genome
* dTDP-L-Rha biosynthesis, Glc-1P => dTDP-L-Rha (M00793)

## Related pathways
* Polyketide sugar unit biosynthesis
